A KEGG organism pathway
Organism: Acetobacter oryzifermentans (Prokaryotes > Bacteria > Alphaproteobacteria > Acetobacter)
Genes are placed on KEGG's reference pathway by orthology. The organism may not use every step.
Only part of this genome's gene assignments is listed here.

Interactions and regulation (reference wiring, genes placed by orthology)
Succinate semialdehyde inhibits WG31_08405 [blcR].

Genes
WG31_07965: phospholipase [K01114; EC 3.1.4.3]
WG31_09990: phospho-2-dehydro-3-deoxyheptonate aldolase [K01626; EC 2.5.1.54]
WG31_06630: anthranilate synthase [K01657; EC 4.1.3.27]
WG31_06625: anthranilate synthase [K01658; EC 4.1.3.27]
oppD (WG31_07940): peptide/nickel transport system ATP-binding protein [K02031]
WG31_12980: preprotein translocase subunit SecA [K03070; EC 7.4.2.8]
WG31_05280: preprotein translocase subunit SecY [K03076]
WG31_08875: RNA-binding protein [K03106; EC 3.6.5.4]
WG31_11455: Fur family transcriptional regulator [K09823]
WG31_09720: riboflavin biosynthesis protein RibD [K11752; EC 3.5.4.26, 1.1.1.193]
WG31_00695: RND transporter [K18139]
WG31_08405: IclR family transcriptional regulator [K20539]

Name of this pathway: Quorum sensing - Acetobacter oryzifermentans
KEGG pathway asv02024
Class: Cellular Processes > Cellular community - prokaryotes
